Pantothenate/CoA biosynthesis in Mogibacterium diversum CCUG 47132

Genome GCF_002998925.1 (Clostridia); 4 of 13 orthologous groups present.

- GadA, Aspartate 1-decarboxylase (COG0076; EC 4.1.1.11): C5Q96_RS07515 (WP_170035506.1, 486 aa)
  L-aspartate + H(+) = beta-alanine + CO2
- CoaBC, Phosphopantothenoylcysteine synthetase (COG0452; EC 4.1.1.36;EC 6.3.2.5): C5Q96_RS07335 (WP_106057729.1, 400 aa)
  N-[(R)-4-phosphopantothenoyl]-L-cysteine + H(+) = (R)-4'-phosphopantetheine + CO2; (R)-4'-phosphopantothenate + L-cysteine + CTP = N-[(R)-4-phosphopantothenoyl]-L-cysteine + CMP + diphosphate + H(+)
- CoaD, Phosphopantetheine adenylyltransferase (COG0669; EC 2.7.7.3): C5Q96_RS02430 (WP_106056854.1, 162 aa)
  (R)-4'-phosphopantetheine + ATP + H(+) = 3'-dephospho-CoA + diphosphate
- CoaE, Dephospho-CoA kinase (COG0237; EC 2.7.1.24): C5Q96_RS02775 (WP_106056913.1, 199 aa)
  3'-dephospho-CoA + ATP = ADP + CoA + H(+)
Not found in this genome: PanB (COG0413), PanE (COG1893), PanD (COG0853), PanC (COG0414), aPPS (COG1701), CoaA (COG1072), PanK (COG5146), PoK (COG1829), CAB4 (COG1019)
